Siroheme biosynthesis in Psychrobacter pasteurii

Class: Porphyrin-containing compound metabolism. Proteins placed by automatic annotation (unreviewed entries).

Sub-pathway: precorrin-2 from uroporphyrinogen III
Step 1 of 1: uroporphyrinogen-III C-methyltransferase (EC 2.1.1.107); precorrin-2 dehydrogenase (EC 1.3.1.76); sirohydrochlorin ferrochelatase (EC 4.99.1.4). Genes: cysG (A1019T_00854, A0A1R4EEG1)
  uroporphyrinogen III + 2 S-adenosyl-L-methionine = precorrin-2 + 2 S-adenosyl-L-homocysteine + H(+) [RHEA:32459]
  precorrin-2 + NAD(+) = sirohydrochlorin + NADH + 2 H(+) [RHEA:15613]
  siroheme + 2 H(+) = sirohydrochlorin + Fe(2+) [RHEA:24360]
